Vesicle trafficking > post-Golgi trafficking > vesicle tethering > Golgin-mediated tethering > golgin (GC3/GC4)
Durio zibethinus, MapMan bin assignment (PLAZA 5.0)

Identifier: 22.3.4.10.5
Parent bin: Vesicle trafficking > post-Golgi trafficking > vesicle tethering > Golgin-mediated tethering

Genes assigned to this bin (2):
- Duzib133G0509
- Duzib138G0478
